# Nucleotide excision repair - Bartonella ancashensis
KEGG pathway banc03420
Organism: Bartonella ancashensis (Prokaryotes > Bacteria > Alphaproteobacteria > Bartonella)
Genes are placed on KEGG's reference pathway by orthology. The organism may not use every step.
Class: Genetic Information Processing > Replication and repair

Nucleotide excision repair (NER) is a mechanism to recognize and repair bulky DNA damage caused by compounds, environmental carcinogens, and exposure to UV-light. In humans hereditary defects in the NER pathway are linked to at least three diseases: xeroderma pigmentosum (XP), Cockayne syndrome (CS), and trichothiodystrophy (TTD). The repair of damaged DNA involves at least 30 polypeptides within two different sub-pathways of NER known as transcription-coupled repair (TCR-NER) and global genome repair (GGR-NER). TCR refers to the expedited repair of lesions located in the actively transcribed strand of genes by RNA polymerase II (RNAP II). In GGR-NER the first step of damage recognition involves XPC-hHR23B complex together with XPE complex (in prokaryotes, uvrAB complex). The following steps of GGR-NER and TCR-NER are similar.

## Genes
  PU02_0987: Transcription-repair coupling factor [K03723; EC 5.6.2.4]
  PU02_0895: Excinuclease ABC subunit A [K03701]
  PU02_0774: Excinuclease ABC subunit B [K03702]
  PU02_1144: Excinuclease ABC subunit C [K03703]
  PU02_0821: ATP-dependent DNA helicase UvrD/PcrA [K03657; EC 5.6.2.4]
  PU02_0456: DNA polymerase I [K02335; EC 2.7.7.7]
  PU02_0817: DNA ligase [K01972; EC 6.5.1.2]
